A KEGG organism pathway
Organism: Mycolicibacterium flavescens (Prokaryotes > Bacteria > Actinomycetota > Mycolicibacterium)
The steps and any description are KEGG's general ones. This genome's genes are matched to them by orthology.

Reaction sequence 1:
1. beta-D-Glucose 6-phosphate => D-Glucono-1,5-lactone 6-phosphate. beta-D-Glucose 6-phosphate + NADP+ <=> D-Glucono-1,5-lactone 6-phosphate + NADPH + H+ (R02736, EC 1.1.1.363, 1.1.1.49). Catalysed by glucose-6-phosphate 1-dehydrogenase: zwf (NCTC10271_02851). Alternatively: beta-D-Glucose 6-phosphate + NAD+ <=> D-Glucono-1,5-lactone 6-phosphate + NADH + H+ (R10907, EC 1.1.1.363). Catalysed by glucose-6-phosphate 1-dehydrogenase: zwf.
2. D-Glucono-1,5-lactone 6-phosphate => 6-Phospho-D-gluconate. D-Glucono-1,5-lactone 6-phosphate + H2O <=> 6-Phospho-D-gluconate (R02035, EC 3.1.1.31). Catalysed by 6-phosphogluconolactonase: pgl (NCTC10271_02853).
3. 6-Phospho-D-gluconate => D-Ribulose 5-phosphate. 6-Phospho-D-gluconate + NADP+ <=> D-Ribulose 5-phosphate + CO2 + NADPH + H+ (R01528, EC 1.1.1.44). Catalysed by 6-phosphogluconate dehydrogenase: gnd (NCTC10271_00003), yqjI (NCTC10271_02546). Alternatively: 6-Phospho-D-gluconate + NAD+ <=> D-Ribulose 5-phosphate + CO2 + NADH + H+ (R10221, EC 1.1.1.343). Catalysed by 6-phosphogluconate dehydrogenase: gnd, yqjI.
4. D-Ribulose 5-phosphate <=> D-Xylulose 5-phosphate (R01529, EC 5.1.3.1). Catalysed by ribulose-phosphate 3-epimerase: rpe (NCTC10271_02886).
5. From the product of step 3: D-Ribulose 5-phosphate <=> D-Ribose 5-phosphate. D-Ribose 5-phosphate <=> D-Ribulose 5-phosphate (R01056, EC 5.3.1.6). Catalysed by ribose 5-phosphate isomerase B: rpiB (NCTC10271_01667).
6. D-Ribose 5-phosphate + D-Xylulose 5-phosphate <=> Sedoheptulose 7-phosphate + D-Glyceraldehyde 3-phosphate. Sedoheptulose 7-phosphate + D-Glyceraldehyde 3-phosphate <=> D-Ribose 5-phosphate + D-Xylulose 5-phosphate (R01641, EC 2.2.1.1). Catalysed by transketolase: tkt (NCTC10271_02849).
7. Sedoheptulose 7-phosphate + D-Glyceraldehyde 3-phosphate <=> D-Erythrose 4-phosphate + D-Fructose 6-phosphate (R08575, EC 2.2.1.2). Catalysed by transaldolase: tal (NCTC10271_02850).
8. D-Erythrose 4-phosphate + D-Xylulose 5-phosphate <=> D-Fructose 6-phosphate + D-Glyceraldehyde 3-phosphate. D-Fructose 6-phosphate + D-Glyceraldehyde 3-phosphate <=> D-Erythrose 4-phosphate + D-Xylulose 5-phosphate (R01067, EC 2.2.1.1). Catalysed by transketolase: tkt.
9. D-Fructose 6-phosphate <=> alpha-D-Glucose 6-phosphate. alpha-D-Glucose 6-phosphate <=> D-Fructose 6-phosphate (R13199, EC 5.3.1.9). Catalysed by glucose-6-phosphate isomerase: pgi (NCTC10271_00886).
10. alpha-D-Glucose 6-phosphate <=> beta-D-Glucose 6-phosphate (R02739, EC 5.3.1.9). Catalysed by glucose-6-phosphate isomerase: pgi.

Reaction sequence 2 (genes listed for only part of it):
1. D-Ribulose 5-phosphate + Formaldehyde <=> D-arabino-Hex-3-ulose 6-phosphate. Reaction R05338. No gene is listed for this step.
2. D-arabino-Hex-3-ulose 6-phosphate <=> D-Fructose 6-phosphate. Reaction R05339. No gene is listed for this step.
3. D-Fructose 6-phosphate => D-Fructose 1,6-bisphosphate. ATP + D-Fructose 6-phosphate <=> ADP + D-Fructose 1,6-bisphosphate (R00756, EC 2.7.1.11). Catalysed by ATP-dependent phosphofructokinase / diphosphate-dependent phosphofructokinase: pfkA_1 (NCTC10271_03437).
4. D-Fructose 1,6-bisphosphate <=> D-Glyceraldehyde 3-phosphate. D-Fructose 1,6-bisphosphate <=> Glycerone phosphate + D-Glyceraldehyde 3-phosphate (R01068, EC 4.1.2.13). Catalysed by fructose-bisphosphate aldolase, class I: fda (NCTC10271_02703); fructose-bisphosphate aldolase, class II: fba (NCTC10271_04639).

Further reactions:
D-Ribose 5-phosphate <=> 5-Phospho-alpha-D-ribose 1-diphosphate. ATP + D-Ribose 5-phosphate <=> AMP + 5-Phospho-alpha-D-ribose 1-diphosphate (R01049, EC 2.7.6.1). Catalysed by ribose-phosphate pyrophosphokinase: prs (NCTC10271_00974).
D-Xylulose 5-phosphate => D-Glyceraldehyde 3-phosphate. D-Xylulose 5-phosphate + Orthophosphate <=> Acetyl phosphate + D-Glyceraldehyde 3-phosphate + H2O (R01621, EC 4.1.2.9). Catalysed by xylulose-5-phosphate/fructose-6-phosphate phosphoketolase: xfp (NCTC10271_02523).
D-Fructose 6-phosphate <=> D-Fructose 1,6-bisphosphate. Diphosphate + D-Fructose 6-phosphate <=> Orthophosphate + D-Fructose 1,6-bisphosphate (R00764, EC 2.7.1.90). Catalysed by ATP-dependent phosphofructokinase / diphosphate-dependent phosphofructokinase: pfkA_1.
D-Fructose 1,6-bisphosphate => D-Fructose 6-phosphate. D-Fructose 1,6-bisphosphate + H2O <=> D-Fructose 6-phosphate + Orthophosphate (R00762, EC 3.1.3.11). Catalysed by fructose-1,6-bisphosphatase II: glpX (NCTC10271_01096).
alpha-D-Glucose 6-phosphate <=> beta-D-Fructose 6-phosphate (R02740, EC 5.3.1.9). Catalysed by glucose-6-phosphate isomerase: pgi.
D-Gluconic acid => 6-Phospho-D-gluconate. ATP + D-Gluconic acid <=> ADP + 6-Phospho-D-gluconate (R01737, EC 2.7.1.12). Catalysed by gluconokinase: gntK (NCTC10271_02155).
D-Ribose <=> D-Ribose 5-phosphate. ATP + D-Ribose <=> ADP + D-Ribose 5-phosphate (R01051, EC 2.7.1.15). Catalysed by ribokinase: rbsK (NCTC10271_01717).
alpha-D-Ribose 1-phosphate <=> D-Ribose 5-phosphate (R01057, EC 5.4.2.2). Catalysed by phosphoglucomutase: pgm (NCTC10271_03649).
2-Deoxy-D-ribose 5-phosphate <=> D-Glyceraldehyde 3-phosphate. 2-Deoxy-D-ribose 5-phosphate <=> D-Glyceraldehyde 3-phosphate + Acetaldehyde (R01066, EC 4.1.2.4). Catalysed by deoxyribose-phosphate aldolase: deoC (NCTC10271_04499).
Deoxyribose <=> 2-Deoxy-D-ribose 5-phosphate. 2-Deoxy-D-ribose 5-phosphate + ADP <=> Deoxyribose + ATP (R02750, EC 2.7.1.15). Catalysed by ribokinase: rbsK.

Other genes on the map:
tdh_2 (NCTC10271_03283): theronine dehydrogenase-like Zn-dependent dehydrogenase [K22969; EC 1.1.1.47]

The pathway described above: Pentose phosphate pathway - Mycolicibacterium flavescens
KEGG pathway mflv00030
Class: Metabolism > Carbohydrate metabolism

The pentose phosphate pathway is a process of glucose turnover that produces NADPH as reducing equivalents and pentoses as essential parts of nucleotides. There are two different phases in the pathway. One is irreversible oxidative phase in which glucose-6P is converted to ribulose-5P by oxidative decarboxylation, and NADPH is generated. The other is reversible non-oxidative phase in which phosphorylated sugars are interconverted to generate xylulose-5P, ribulose-5P, and ribose-5P. Phosphoribosyl pyrophosphate (PRPP) formed from ribose-5P is an activated compound used in the biosynthesis of histidine and purine/pyrimidine nucleotides. This pathway map also shows the Entner-Doudoroff pathway where 6-P-gluconate is dehydrated and then cleaved into pyruvate and glyceraldehyde-3P.

Modules complete in this genome:
Pentose phosphate pathway (Pentose phosphate cycle) (M00004)
PRPP biosynthesis, ribose-5P => PRPP (M00005)
Pentose phosphate pathway, oxidative phase, glucose-6P => ribulose-5P (M00006)
Pentose phosphate pathway, non-oxidative phase, fructose-6P => ribose-5P (M00007)
